# Arginine biosynthesis - Mycolicibacterium sediminis
KEGG pathway msei00220
Organism: Mycolicibacterium sediminis (Prokaryotes > Bacteria > Actinomycetota > Mycolicibacterium)
Derived from the reference map by orthology, which does not show that the pathway is active here.
Class: Metabolism > Amino acid metabolism

[Ornithine-ammonia cycle (module M00978, complete in this genome)]
Step 1: Ammonia => L-Glutamine. ATP + L-Glutamate + Ammonia <=> ADP + Orthophosphate + L-Glutamine (R00253, EC 6.3.1.2). Catalysed by glutamine synthetase: glnT (MSEDJ_04920), glnA3 (MSEDJ_16200), MSEDJ_34640, glnA_1 (MSEDJ_42650), glnA2 (MSEDJ_42710), glnA_2 (MSEDJ_46880), glnA_3 (MSEDJ_46950), glnN (MSEDJ_49290).
Step 2: L-Glutamine => Carbamoyl phosphate. 2 ATP + L-Glutamine + HCO3- + H2O <=> 2 ADP + Orthophosphate + L-Glutamate + Carbamoyl phosphate (R00575, EC 6.3.5.5). Catalysed by carbamoyl-phosphate synthase large subunit: carB (MSEDJ_37510); carbamoyl-phosphate synthase small subunit: carA (MSEDJ_37500).
Step 3: Carbamoyl phosphate => L-Citrulline. Carbamoyl phosphate + L-Ornithine <=> Orthophosphate + L-Citrulline (R01398, EC 2.1.3.3). Catalysed by ornithine carbamoyltransferase: argF (MSEDJ_39970).
Step 4: L-Citrulline => N-(L-Arginino)succinate. ATP + L-Citrulline + L-Aspartate <=> AMP + Diphosphate + N-(L-Arginino)succinate (R01954, EC 6.3.4.5). Catalysed by argininosuccinate synthase: argG (MSEDJ_39990).
Step 5: N-(L-Arginino)succinate => L-Arginine. N-(L-Arginino)succinate <=> Fumarate + L-Arginine (R01086, EC 4.3.2.1). Catalysed by argininosuccinate lyase: argH (MSEDJ_40000).
Step 6: L-Arginine => CO2 + Ammonia. L-Arginine + 2 H2O <=> L-Ornithine + CO2 + 2 Ammonia (R13308, EC 3.5.3.27). Catalysed by arginine dihydrolase: MSEDJ_23700.

[Ornithine biosynthesis, glutamate => ornithine (module M00028, complete in this genome)]
Step 1: L-Glutamate => N-Acetyl-L-glutamate. Acetyl-CoA + L-Glutamate <=> CoA + N-Acetyl-L-glutamate (R00259, EC 2.3.1.1). Catalysed by amino-acid N-acetyltransferase: MSEDJ_35390; glutamate N-acetyltransferase / amino-acid N-acetyltransferase: argJ (MSEDJ_39940); N-acetylglutamate synthase: MSEDJ_19290.
Step 2: N-Acetyl-L-glutamate => N-Acetyl-L-glutamate 5-phosphate. ATP + N-Acetyl-L-glutamate <=> ADP + N-Acetyl-L-glutamate 5-phosphate (R02649, EC 2.7.2.8). Catalysed by acetylglutamate kinase: argB (MSEDJ_39950).
Step 3: N-Acetyl-L-glutamate 5-phosphate => N-Acetyl-L-glutamate 5-semialdehyde. N-Acetyl-L-glutamate 5-semialdehyde + Orthophosphate + NADP+ <=> N-Acetyl-L-glutamate 5-phosphate + NADPH + H+ (R03443, EC 1.2.1.38). Catalysed by N-acetyl-gamma-glutamyl-phosphate reductase: argC (MSEDJ_39930).
Step 4: N-Acetyl-L-glutamate 5-semialdehyde => N-Acetylornithine. N-Acetylornithine + 2-Oxoglutarate <=> N-Acetyl-L-glutamate 5-semialdehyde + L-Glutamate (R02283, EC 2.6.1.11). Catalysed by acetylornithine/N-succinyldiaminopimelate aminotransferase: argD (MSEDJ_39960).
Step 5: N-Acetylornithine <=> L-Ornithine. N-Acetylornithine + L-Glutamate <=> L-Ornithine + N-Acetyl-L-glutamate (R02282, EC 2.3.1.35). Catalysed by glutamate N-acetyltransferase / amino-acid N-acetyltransferase: argJ.

[Further reactions]
* L-Arginine => L-Ornithine + Urea. L-Arginine + H2O <=> L-Ornithine + Urea (R00551, EC 3.5.3.1). Catalysed by arginase: MSEDJ_18100.
* L-Glutamate <=> Ammonia. L-Glutamate + NAD+ + H2O <=> 2-Oxoglutarate + Ammonia + NADH + H+ (R00243, EC 1.4.1.2). Catalysed by glutamate dehydrogenase: gdh (MSEDJ_49640).
* L-Arginine <=> L-Citrulline. L-Arginine + H2O <=> L-Citrulline + Ammonia (R00552, EC 3.5.3.6). Catalysed by arginine deiminase: arcA (MSEDJ_57480).
* L-Glutamine => Ammonia. L-Glutamine + H2O <=> L-Glutamate + Ammonia (R00256, EC 3.5.1.2, 6.3.5.5). Catalysed by glutaminase: MSEDJ_51880; carbamoyl-phosphate synthase large subunit: carB; carbamoyl-phosphate synthase small subunit: carA; phosphoribosylformylglycinamidine synthase subunit PurQ / glutaminase: purQ (MSEDJ_00790).
* Urea <=> Urea-1-carboxylate. ATP + Urea + HCO3- <=> ADP + Orthophosphate + Urea-1-carboxylate (R00774, EC 6.3.4.6). Catalysed by urea/guanidine carboxylase: MSEDJ_32440.
* Urea-1-carboxylate => CO2. Urea-1-carboxylate + H2O <=> 2 CO2 + 2 Ammonia (R00005, EC 3.5.1.54). Catalysed by allophanate hydrolase: MSEDJ_32450, MSEDJ_42530.
* Urea => Ammonia + HCO3-. Urea + 2 H2O <=> HCO3- + 2 Ammonia (R13420, EC 3.5.1.5). Catalysed by urease subunit alpha: ureC (MSEDJ_41980); urease subunit beta: ureB (MSEDJ_41970); urease subunit gamma: ureA (MSEDJ_41960).
* 2-Oxoglutarate => L-Glutamate. L-Alanine + 2-Oxoglutarate <=> Pyruvate + L-Glutamate (R00258, EC 2.6.1.2). Catalysed by alanine-synthesizing transaminase: MSEDJ_17910.

[Modules complete in this genome]
* Ornithine biosynthesis, glutamate => ornithine (M00028)
* Arginine biosynthesis, ornithine => arginine (M00844)
* Ornithine-ammonia cycle (M00978)
